Lipid metabolism > sphingolipid biosynthesis > sphingolipid fatty acid 2-hydroxylase (FAH)
Oryza alta, MapMan bin assignment (PLAZA 5.0)

Identifier: 5.4.11
Parent bin: Lipid metabolism > sphingolipid biosynthesis

Genes assigned to this bin (3):
- GWHGAZTO076849
- GWHGAZTO015997
- GWHGAZTO026976
